Thiamine metabolism - Struthio camelus australis (South African ostrich)
KEGG pathway scam00730
Organism: Struthio camelus australis (South African ostrich) (Eukaryotes > Animals > Birds > Palaeognathae)
Genes are placed on KEGG's reference pathway by orthology. The organism may not use every step.
Class: Metabolism > Metabolism of cofactors and vitamins

Reactions:
- Thiamin monophosphate => Thiamine. Thiamin monophosphate + H2O <=> Thiamine + Orthophosphate (R02135, EC 3.1.3.1, 3.1.3.2). Catalysed by alkaline phosphatase: 104148870, 104148871; low molecular weight phosphotyrosine protein phosphatase: ACP1 (104145752).
- Thiamine => Thiamin diphosphate. ATP + Thiamine <=> AMP + Thiamin diphosphate (R00619, EC 2.7.6.2). Catalysed by thiamine pyrophosphokinase: TPK1 (104147039).
- Thiamin diphosphate => Thiamin monophosphate. Thiamin diphosphate + H2O <=> Thiamin monophosphate + Orthophosphate (R00615, EC 3.6.1.15). Catalysed by nucleoside-triphosphatase: NTPCR (104148129).
- Thiamin diphosphate => Thiamin triphosphate. Thiamin diphosphate + ADP <=> Thiamin triphosphate + AMP (R11319, EC 2.7.4.3). Catalysed by adenylate kinase: AK2 (104146499), AK8 (104138253), AK5 (104141471), AK7 (104144515).
- [Enzyme]-cysteine + L-Cysteine => [Enzyme]-S-sulfanylcysteine. [Enzyme]-cysteine + L-Cysteine <=> [Enzyme]-S-sulfanylcysteine + L-Alanine (R07460, EC 2.8.1.7). Catalysed by cysteine desulfurase: NFS1 (104146940).
